AGORA2 Christensenella timonensis DSM 102800: Fatty acid synthesis
Organism: Christensenella timonensis DSM 102800
65 reactions and 14 genes.

- 12-methyl-3-hydroxy-tetra-decanoyl-ACP -> 12-methyl-trans-tetra-dec-2-enoyl-ACP + Water in the cytosol. 12-methyl-3-hydroxy-tetra-decanoyl-ACP hydro-lyase (EC 4.2.1.59), encoded by BN6471_RS05220.
- 13-methyl-3-hydroxy-tetra-decanoyl-ACP -> 13-methyl-trans-tetra-dec-2-enoyl-ACP + Water in the cytosol. 13-methyl-3-hydroxy-tetra-decanoyl-ACP hydro-lyase (EC 4.2.1.59), encoded by BN6471_RS05220.
- (R)-3-hydroxy-cis-myristol-7-eoyl-[acyl-carrier protein] -> Water + trans-3-cis-7-myristoleoyl-[acyl-carrier protein] in the cytosol. 3-hydroxyacyl-[acyl-carrier-protein] dehydratase (n-C14:1) (EC 4.2.1.59), encoded by BN6471_RS05220.
- (R)-3-hydroxy-cis-vacc-11-enoyl-[acyl-carrier protein] -> Water + trans-3-cis-11-vacceoyl-[acyl-carrier protein] in the cytosol. 3-hydroxyacyl-[acyl-carrier-protein] dehydratase (n-C18:1) (EC 4.2.1.59), encoded by BN6471_RS05220.
- 6-methyl-3-hydroxy-octanoyl-ACP -> 6-methyl-trans-oct-2-enoyl-ACP + Water in the cytosol. 6-methyl-3-hydroxy-octanoyl-ACP hydro-lyase (EC 4.2.1.59), encoded by BN6471_RS05220.
- 7-methyl-3-hydroxy-octanoyl-ACP -> 7-methyl-trans-oct-2-enoyl-ACP + Water in the cytosol. 7-methyl-3-hydroxy-octanoyl-ACP hydro-lyase (EC 4.2.1.59), encoded by BN6471_RS05220.
- 9-methyl-3-hydroxy-decanoyl-ACP -> 9-methyl-trans-dec-2-enoyl-ACP + Water in the cytosol. 9-methyl-3-hydroxy-decanoyl-ACP hydro-lyase (EC 4.2.1.59), encoded by BN6471_RS05220.
- proton + Nicotinamide adenine dinucleotide - reduced + trans-Dec-2-enoyl-[acyl-carrier protein] -> Decanoyl-ACP (n-C10:0ACP) + Nicotinamide adenine dinucleotide in the cytosol. enoyl-[acyl-carrier-protein] reductase (NADH) (n-C10:0) (EC 1.3.1.9), encoded by BN6471_RS03105.
- Decanoyl-ACP (n-C10:0ACP) + proton + Malonyl-[acyl-carrier protein] -> 3-Oxododecanoyl-[acyl-carrier protein] + acyl carrier protein + Carbon dioxide in the cytosol. 3-oxoacyl-[acyl-carrier-protein] synthase (n-C12:0) (EC 2.3.1.41), encoded by BN6471_RS05210.
- 3-Oxododecanoyl-[acyl-carrier protein] + proton + Nicotinamide adenine dinucleotide phosphate - reduced <-> (R)-3-Hydroxydodecanoyl-[acyl-carrier protein] + Nicotinamide adenine dinucleotide phosphate in the cytosol. 3-oxoacyl-[acyl-carrier-protein] reductase (n-C12:0) (EC 1.1.1.100), encoded by BN6471_RS05205.
- (R)-3-Hydroxydodecanoyl-[acyl-carrier protein] -> Water + trans-Dodec-2-enoyl-[acyl-carrier protein] in the cytosol. 3-hydroxyacyl-[acyl-carrier-protein] dehydratase (n-C12:0) (EC 4.2.1.59), encoded by BN6471_RS05220.
- proton + Nicotinamide adenine dinucleotide - reduced + trans-Dodec-2-enoyl-[acyl-carrier protein] -> Dodecanoyl-ACP (n-C12:0ACP) + Nicotinamide adenine dinucleotide in the cytosol. enoyl-[acyl-carrier-protein] reductase (NADH) (n-C12:0) (EC 1.3.1.9), encoded by BN6471_RS03105.
- Dodecanoyl-ACP (n-C12:0ACP) + proton + Malonyl-[acyl-carrier protein] -> 3-Oxotetradecanoyl-[acyl-carrier protein] + acyl carrier protein + Carbon dioxide in the cytosol. 3-oxoacyl-[acyl-carrier-protein] synthase (n-C14:0) (EC 2.3.1.41), encoded by BN6471_RS05210.
- 3-Oxotetradecanoyl-[acyl-carrier protein] + proton + Nicotinamide adenine dinucleotide phosphate - reduced <-> (R)-3-Hydroxytetradecanoyl-[acyl-carrier protein] + Nicotinamide adenine dinucleotide phosphate in the cytosol. 3-oxoacyl-[acyl-carrier-protein] reductase (n-C14:0) (EC 1.1.1.100), encoded by BN6471_RS05205.
- (R)-3-Hydroxytetradecanoyl-[acyl-carrier protein] -> Water + trans-Tetradec-2-enoyl-[acyl-carrier protein] in the cytosol. 3-hydroxyacyl-[acyl-carrier-protein] dehydratase (n-C14:0) (EC 4.2.1.59), encoded by BN6471_RS05220.
- proton + Nicotinamide adenine dinucleotide - reduced + trans-Tetradec-2-enoyl-[acyl-carrier protein] -> Myristoyl-ACP (n-C14:0ACP) + Nicotinamide adenine dinucleotide in the cytosol. enoyl-[acyl-carrier-protein] reductase (NADH) (n-C14:0) (EC 1.3.1.9), encoded by BN6471_RS03105.
- proton + Malonyl-[acyl-carrier protein] + Myristoyl-ACP (n-C14:0ACP) -> 3-Oxohexadecanoyl-[acyl-carrier protein] + acyl carrier protein + Carbon dioxide in the cytosol. 3-oxoacyl-[acyl-carrier-protein] synthase (n-C16:0) (EC 2.3.1.41), encoded by BN6471_RS05210.
- 3-Oxohexadecanoyl-[acyl-carrier protein] + proton + Nicotinamide adenine dinucleotide phosphate - reduced <-> R-3-hydroxypalmitoyl-[acyl-carrier protein] + Nicotinamide adenine dinucleotide phosphate in the cytosol. 3-oxoacyl-[acyl-carrier-protein] reductase (n-C16:0) (EC 1.1.1.100), encoded by BN6471_RS05205.
- acyl carrier protein + ATP + tetradecenoate (n-C14:1) -> AMP + Diphosphate + cis-tetradec-7-enoyl-[acyl-carrier protein] (n-C14:1) in the cytosol. acyl-[acyl-carrier-protein] synthetase  (n-C14:1) (EC 6.2.1.20), encoded by BN6471_RS05195.
- acyl carrier protein + ATP + Hexadecenoate (n-C16:1) -> AMP + cis-hexadec-9-enoyl-[acyl-carrier protein] (n-C16:1) + Diphosphate in the cytosol. acyl-[acyl-carrier-protein] synthetase  (n-C16:1), encoded by BN6471_RS05195.
- acyl carrier protein + ATP + laurate -> AMP + Dodecanoyl-ACP (n-C12:0ACP) + Diphosphate in the cytosol. acyl-[acyl-carrier-protein] synthetase  (n-C12:0) (EC 6.2.1.20), encoded by BN6471_RS05195.
- acyl carrier protein + ATP + Decanoate (n-C10:0) -> AMP + Decanoyl-ACP (n-C10:0ACP) + Diphosphate in the cytosol. acyl-[acyl-carrier-protein] synthetase  (n-C10:0) (EC 6.2.1.20), encoded by BN6471_RS05195.
- proton + Nicotinamide adenine dinucleotide - reduced + trans-Hexadec-2-enoyl-[acyl-carrier protein] -> Nicotinamide adenine dinucleotide + Palmitoyl-ACP (n-C16:0ACP) in the cytosol. enoyl-[acyl-carrier-protein] reductase (NADH) (n-C16:0) (EC 1.3.1.9), encoded by BN6471_RS03105.
- proton + Malonyl-[acyl-carrier protein] + Palmitoyl-ACP (n-C16:0ACP) -> 3-Oxooctadecanoyl-[acyl-carrier protein] + acyl carrier protein + Carbon dioxide in the cytosol. 3-oxoacyl-[acyl-carrier-protein] synthase (n-C18:0) (EC 2.3.1.41), encoded by BN6471_RS05210.
- 3-Oxooctadecanoyl-[acyl-carrier protein] + proton + Nicotinamide adenine dinucleotide phosphate - reduced <-> (R)-3-Hydroxyoctadecanoyl-[acyl-carrier protein] + Nicotinamide adenine dinucleotide phosphate in the cytosol. 3-oxoacyl-[acyl-carrier-protein] reductase (n-C18:0) (EC 1.1.1.100), encoded by BN6471_RS05205.
- (R)-3-Hydroxyoctadecanoyl-[acyl-carrier protein] -> Water + trans-octadec-2-enoyl-[acyl-carrier protein] in the cytosol. 3-hydroxyacyl-[acyl-carrier-protein] dehydratase (n-C18:0) (EC 4.2.1.59), encoded by BN6471_RS05220.
- 2-Methylprop-2-enoyl-CoA + Water -> (S)-3-Hydroxyisobutyryl-CoA in the cytosol. 3-hydroxyacyl-CoA dehydratase (3-hydroxyisobutyryl-CoA) (EC 4.2.1.17), encoded by BN6471_RS07320 or BN6471_RS10655 or BN6471_RS04785 or BN6471_RS02670.
- (R)-3-hydroxybutanoyl-CoA(4-) <-> crotonoyl-CoA(4-) + Water in the cytosol. 3-hydroxyacyl-CoA ((R)-3-hydroxybutanoyl-CoA) (EC 4.2.1.55), encoded by BN6471_RS05335.
- (S)-3-hydroxybutanoyl-CoA(4-) <-> crotonoyl-CoA(4-) + Water in the cytosol. 3-hydroxyacyl-CoA dehydratase (3-hydroxybutanoyl-CoA) (EC 4.2.1.17), encoded by BN6471_RS10655 or BN6471_RS07320 or BN6471_RS04785 or BN6471_RS02670.
- (S)-3-Hydroxyoctanoyl-CoA <-> Water + trans-Oct-2-enoyl-CoA in the cytosol. 3-hydroxyacyl-CoA dehydratase (3-hydroxyoctanoyl-CoA) (EC 4.2.1.17), encoded by BN6471_RS10655 or BN6471_RS07320 or BN6471_RS04785 or BN6471_RS02670.
- (S)-3-Hydroxydecanoyl-CoA <-> trans-Dec-2-enoyl-CoA + Water in the cytosol. 3-hydroxyacyl-CoA dehydratase (3-hydroxydecanoyl-CoA) (EC 4.2.1.17), encoded by BN6471_RS04785 or BN6471_RS02670 or BN6471_RS10655 or BN6471_RS07320.
- (S)-3-Hydroxydodecanoyl-CoA <-> trans-Dodec-2-enoyl-CoA + Water in the cytosol. 3-hydroxyacyl-CoA dehydratase (3-hydroxydodecanoyl-CoA) (EC 4.2.1.17), encoded by BN6471_RS10655 or BN6471_RS07320 or BN6471_RS04785 or BN6471_RS02670.
- (S)-3-Hydroxytetradecanoyl-CoA <-> Water + trans-Tetradec-2-enoyl-CoA in the cytosol. 3-hydroxyacyl-CoA dehydratase (3-hydroxytetradecanoyl-CoA) (EC 4.2.1.17), encoded by BN6471_RS07320 or BN6471_RS10655 or BN6471_RS04785 or BN6471_RS02670.
- (S)-3-Hydroxyhexadecanoyl-CoA <-> Water + trans-Hexadec-2-enoyl-CoA in the cytosol. 3-hydroxyacyl-CoA dehydratase (3-hydroxyhexadecanoyl-CoA) (EC 4.2.1.17), encoded by BN6471_RS07320 or BN6471_RS10655 or BN6471_RS02670 or BN6471_RS04785.
- 2-methylcrotonoyl-CoA(4-) + Water <-> (2S,3S)-3-hydroxy-2-methylbutanoyl-CoA(4-) in the cytosol. 2-Methylprop-2-enoyl-CoA (2-Methylbut-2-enoyl-CoA) (EC 4.2.1.17), encoded by BN6471_RS07320 or BN6471_RS10655 or BN6471_RS04785 or BN6471_RS02670.
- (2S,3S)-3-hydroxy-2-methylbutanoyl-CoA(4-) + Nicotinamide adenine dinucleotide <-> 2-methylacetoacetyl-CoA(4-) + proton + Nicotinamide adenine dinucleotide - reduced in the cytosol. 3-hydroxyacyl-CoA dehydrogenase (2-Methylacetoacetyl-CoA) (EC 1.1.1.35), encoded by BN6471_RS10655 or BN6471_RS07320.
- ATP + Coenzyme A + tetradecanoate (n-C14:0) -> AMP + Diphosphate + Tetradecanoyl-CoA (n-C14:0CoA) in the cytosol. Fatty-Acid- Coenzyme A Ligase (Tetradecanoate) (EC 6.2.1.3), encoded by BN6471_RS07230 or BN6471_RS03665 or BN6471_RS10335 or BN6471_RS06305.
- ATP + Coenzyme A + Hexadecanoate (n-C16:0) -> AMP + Palmitoyl-CoA (n-C16:0CoA) + Diphosphate in the cytosol. C160 Fatty Acid Activation (EC 6.2.1.3), encoded by BN6471_RS10335 or BN6471_RS06305 or BN6471_RS07230 or BN6471_RS03665.
- ATP + Coenzyme A + Hexadecenoate (n-C16:1) <-> AMP + Hexadecenoyl-CoA (n-C16:1CoA) + Diphosphate in the cytosol. Fatty-Acid- Coenzyme A Ligase (Hexadecenoate), encoded by BN6471_RS03665 or BN6471_RS07230 or BN6471_RS10335 or BN6471_RS06305.
- ATP + Coenzyme A + octadecanoate (n-C18:0) -> AMP + Diphosphate + Stearoyl-CoA (n-C18:0CoA) in the cytosol. C180 Fatty Acid Activation (EC 6.2.1.3), encoded by BN6471_RS07230 or BN6471_RS03665 or BN6471_RS10335 or BN6471_RS06305.
- ATP + Coenzyme A + octadecenoate (n-C18:1) -> AMP + Octadecenoyl-CoA (n-C18:1CoA) + Diphosphate in the cytosol. C181 Fatty Acid Activation (EC 6.2.1.3), encoded by BN6471_RS10335 or BN6471_RS06305 or BN6471_RS07230 or BN6471_RS03665.
- ATP + Coenzyme A + Fatty acid (Anteiso-C15:0) <-> fa4coa,Anteiso-C15:0 CoA Anteisopentadecanoyl-CoA + AMP + Diphosphate in the cytosol. fatty-acid--CoA ligase (ANTEISO15) (EC 6.2.1.3), encoded by BN6471_RS03665 or BN6471_RS07230 or BN6471_RS06305 or BN6471_RS10335.
- ATP + Coenzyme A + Fatty acid (Anteiso-C17:0) <-> fa12coa,Anteiso-C17:0 CoA Anteisoheptadecanoyl-CoA + AMP + Diphosphate in the cytosol. fatty-acid--CoA ligase (ANTEISO17) (EC 6.2.1.3), encoded by BN6471_RS07230 or BN6471_RS03665 or BN6471_RS10335 or BN6471_RS06305.
- ATP + Coenzyme A + Fatty acid (Iso-C14:0) <-> AMP + fa1coa,Iso-C14:0 CoA Isotetradecanoyl-CoA + Diphosphate in the cytosol. fatty-acid--CoA ligase (ISO14) (EC 6.2.1.3), encoded by BN6471_RS03665 or BN6471_RS07230 or BN6471_RS06305 or BN6471_RS10335.
- ATP + Coenzyme A + Fatty acid (Iso-C15:0) <-> AMP + fa3coa,Iso-C15:0 CoA Isopentadecanoyl-CoA + Diphosphate in the cytosol. fatty-acid--CoA ligase (ISO15) (EC 6.2.1.3), encoded by BN6471_RS06305 or BN6471_RS10335 or BN6471_RS03665 or BN6471_RS07230.
- ATP + Coenzyme A + Fatty acid (iso-C16:0) <-> AMP + fa6coa,Iso-C16:0 CoA Isohexadecanoyl-CoA + Diphosphate in the cytosol. fatty-acid--CoA ligase (ISO16) (EC 6.2.1.3), encoded by BN6471_RS10335 or BN6471_RS06305 or BN6471_RS03665 or BN6471_RS07230.
- ATP + Coenzyme A + Fatty acid (Iso-C17:0) <-> AMP + fa11coa, Iso-C17:0 CoA Isoheptadecanoyl-CoA + Diphosphate in the cytosol. fatty-acid--CoA ligase (ISO17) (EC 6.2.1.3), encoded by BN6471_RS06305 or BN6471_RS10335 or BN6471_RS03665 or BN6471_RS07230.
- Acetoacetyl-CoA + proton + Nicotinamide adenine dinucleotide - reduced <-> (S)-3-hydroxybutanoyl-CoA(4-) + Nicotinamide adenine dinucleotide in the cytosol. 3-hydroxyacyl-CoA dehydrogenase (acetoacetyl-CoA) (EC 1.1.1.35), encoded by (BN6471_RS07320 or BN6471_RS10655) or (BN6471_RS10655 or BN6471_RS07320 or BN6471_RS02670 or BN6471_RS04785).
- 3-Oxohexanoyl-CoA + proton + Nicotinamide adenine dinucleotide - reduced <-> (S)-3-Hydroxyhexanoyl-CoA + Nicotinamide adenine dinucleotide in the cytosol. 3-hydroxyacyl-CoA dehydrogenase (3-oxohexanoyl-CoA) (EC 1.1.1.35), encoded by BN6471_RS10655 or BN6471_RS07320.
- (S)-3-Hydroxyhexanoyl-CoA <-> Water + trans-Hex-2-enoyl-CoA in the cytosol. 3-hydroxyacyl-CoA dehydratase (3-hydroxyhexanoyl-CoA) (EC 4.2.1.17), encoded by BN6471_RS04785 or BN6471_RS02670 or BN6471_RS07320 or BN6471_RS10655.
- (3S)-3-Hydroxyadipyl-CoA + Nicotinamide adenine dinucleotide -> proton + Nicotinamide adenine dinucleotide - reduced + 3-Oxoadipyl-CoA in the cytosol. 3-hydroxyadipyl-CoA dehydrogenase (NADH) (EC 1.1.1.35), encoded by BN6471_RS07320 or BN6471_RS10655.
- Acetyl-ACP + proton + Malonyl-[acyl-carrier protein] -> acyl carrier protein + Acetoacetyl-ACP + Carbon dioxide in the cytosol. beta-ketoacyl-ACP synthase (EC 2.3.1.41), encoded by BN6471_RS05210.
- Acetoacetyl-ACP + proton + Nicotinamide adenine dinucleotide phosphate - reduced <-> (3R)-3-Hydroxyacyl-[acyl-carrier protein] + Nicotinamide adenine dinucleotide phosphate in the cytosol. 3-oxoacyl-[acyl-carrier-protein] reductase (n-C4:0) (EC 1.1.1.100), encoded by BN6471_RS05205.
- (3R)-3-Hydroxyacyl-[acyl-carrier protein] -> But-2-enoyl-[acyl-carrier protein] + Water in the cytosol. 3-hydroxyacyl-[acyl-carrier-protein] dehydratase (n-C4:0) (EC 4.2.1.59), encoded by BN6471_RS05220.
- But-2-enoyl-[acyl-carrier protein] + proton + Nicotinamide adenine dinucleotide - reduced -> Butyryl-ACP (n-C4:0ACP) + Nicotinamide adenine dinucleotide in the cytosol. enoyl-[acyl-carrier-protein] reductase (NADH) (n-C4:0) (EC 1.3.1.9), encoded by BN6471_RS03105.
- Butyryl-ACP (n-C4:0ACP) + proton + Malonyl-[acyl-carrier protein] -> 3-Oxohexanoyl-[acyl-carrier protein] + acyl carrier protein + Carbon dioxide in the cytosol. 3-oxoacyl-[acyl-carrier-protein] synthase (n-C6:0) (EC 2.3.1.41), encoded by BN6471_RS05210.
- 3-Oxohexanoyl-[acyl-carrier protein] + proton + Nicotinamide adenine dinucleotide phosphate - reduced <-> (R)-3-Hydroxyhexanoyl-[acyl-carrier protein] + Nicotinamide adenine dinucleotide phosphate in the cytosol. 3-oxoacyl-[acyl-carrier-protein] reductase (n-C6:0) (EC 1.1.1.100), encoded by BN6471_RS05205.
- (R)-3-Hydroxyhexanoyl-[acyl-carrier protein] -> Water + trans-Hex-2-enoyl-[acyl-carrier protein] in the cytosol. 3-hydroxyacyl-[acyl-carrier-protein] dehydratase (n-C6:0) (EC 4.2.1.59), encoded by BN6471_RS05220.
- proton + Nicotinamide adenine dinucleotide - reduced + trans-Hex-2-enoyl-[acyl-carrier protein] -> Hexanoyl-ACP (n-C6:0ACP) + Nicotinamide adenine dinucleotide in the cytosol. enoyl-[acyl-carrier-protein] reductase (NADH) (n-C6:0) (EC 1.3.1.9), encoded by BN6471_RS03105.
- proton + Hexanoyl-ACP (n-C6:0ACP) + Malonyl-[acyl-carrier protein] -> 3-Oxooctanoyl-[acyl-carrier protein] + acyl carrier protein + Carbon dioxide in the cytosol. 3-oxoacyl-[acyl-carrier-protein] synthase (n-C8:0) (EC 2.3.1.41), encoded by BN6471_RS05210.
- 3-Oxooctanoyl-[acyl-carrier protein] + proton + Nicotinamide adenine dinucleotide phosphate - reduced <-> (R)-3-Hydroxyoctanoyl-[acyl-carrier protein] + Nicotinamide adenine dinucleotide phosphate in the cytosol. 3-oxoacyl-[acyl-carrier-protein] reductase (n-C8:0) (EC 1.1.1.100), encoded by BN6471_RS05205.
- (R)-3-Hydroxyoctanoyl-[acyl-carrier protein] -> Water + trans-Oct-2-enoyl-[acyl-carrier protein] in the cytosol. 3-hydroxyacyl-[acyl-carrier-protein] dehydratase (n-C8:0) (EC 4.2.1.59), encoded by BN6471_RS05220.
- proton + Nicotinamide adenine dinucleotide - reduced + trans-Oct-2-enoyl-[acyl-carrier protein] -> Nicotinamide adenine dinucleotide + Octanoyl-ACP (n-C8:0ACP) in the cytosol. enoyl-[acyl-carrier-protein] reductase (NADH) (n-C8:0) (EC 1.3.1.9), encoded by BN6471_RS03105.
- proton + Malonyl-[acyl-carrier protein] + Octanoyl-ACP (n-C8:0ACP) -> 3-Oxodecanoyl-[acyl-carrier protein] + acyl carrier protein + Carbon dioxide in the cytosol. 3-oxoacyl-[acyl-carrier-protein] synthase (n-C10:0) (EC 2.3.1.41), encoded by BN6471_RS05210.
- 3-Oxodecanoyl-[acyl-carrier protein] + proton + Nicotinamide adenine dinucleotide phosphate - reduced <-> (R)-3-Hydroxydecanoyl-[acyl-carrier protein] + Nicotinamide adenine dinucleotide phosphate in the cytosol. 3-oxoacyl-[acyl-carrier-protein] reductase (n-C10:0) (EC 1.1.1.100), encoded by BN6471_RS05205.